Organism: Vasconcelosia minhoensis LEGE 07310. Proteins placed by automatic annotation (unreviewed entries).

Sub-pathway: GMP from XMP (L-Gln route)
Step 1 of 1: GMP synthase (glutamine-hydrolyzing) (EC 6.3.5.2). Genes: guaA (IQ241_23960, A0A8J7AC32)
  XMP + L-glutamine + ATP + H2O = GMP + L-glutamate + AMP + diphosphate + 2 H(+) [RHEA:11680]

Pathway: GMP biosynthesis (purine metabolism) in Vasconcelosia minhoensis LEGE 07310.
